# RNA processing > organelle machinery > post-transcriptional gene expression regulation > plastidial transcript stability factor (HCF107)

Organism: Anthoceros agrestis
Source: MapMan bin assignment (PLAZA 5.0)

Genes assigned to this bin (1):
- AagrBONN_evm.TU.Sc2ySwM_368.516

Identifier: 16.11.5.5
Parent bin: RNA processing > organelle machinery > post-transcriptional gene expression regulation
